Target: RBBP8
Organism: Homo sapiens
Evidence: text mining, prediction, high-throughput screens or automatic expansion of pathway diagrams; not curated as such by hand
Identifier: Q99708
Protein name: DNA endonuclease RBBP8

Text-mined or predicted regulation:
PLK3 (Serine/threonine-protein kinase PLK3) acts on RBBP8 [REACH, RLIMS-P, Sparser; PMID 25267294, 25956864, 28132842]
PRKDC (DNA-dependent protein kinase catalytic subunit) acts on RBBP8 [NetworKIN; PMID 17570479]
NRG1 (Pro-neuregulin-1, membrane-bound isoform) induces transcription of RBBP8 [ExTRI; PMID 15189998]
ZBTB17 (Zinc finger and BTB domain-containing protein 17) induces transcription of RBBP8 [ExTRI; PMID 17164289]
Transcription factors without a cited paper, each regulates transcription of RBBP8: CEBPA, CTCF, E2F4, EGR1, ESR1, ETS1, FOXA1, GATA2, STAT1, TFAP2C, VDR [PAZAR, DoRothEA confidence D]; E2F1 [ENCODE-proximal]; MYC [RegNetwork, TRED, DoRothEA confidence D]; NANOG, PRDM1 [ReMap, DoRothEA confidence D]; SPI1 [HOCOMOCO, JASPAR, PAZAR, DoRothEA confidence C]
Phosphorylation at Ser4 by PLK3 [RLIMS-P; PMID 25267294]
Phosphorylation at Ser276 by CDK2 [REACH, Sparser; PMID 24982848]
Phosphorylation at Ser327 by PLK3 [REACH, RLIMS-P, Sparser; PMID 25267294, 25956864, 28132842]; ATM [REACH; PMID 23200932]
Phosphorylation at Ser664 by BRCA1 [REACH; PMID 22743550]; PRKDC [KEA; PMID 17570479]
Phosphorylation at Ser745 by BRCA1 [REACH; PMID 22743550]; PLK3 [RLIMS-P; PMID 25267294]; PRKDC [KEA; PMID 17570479]
Phosphorylation at Thr847 by PLK3 [REACH, RLIMS-P, Sparser; PMID 25267294, 25956864]
Phosphorylation at Thr859 by ATM [REACH, Sparser; PMID 23468639, 31097467]